A KEGG organism pathway
Organism: Nasonia vitripennis (jewel wasp) (Eukaryotes > Animals > Insects > Hymenoptera)
The steps and any description are KEGG's general ones. This genome's genes are matched to them by orthology.

Reaction sequence 1:
1. beta-D-Glucose 6-phosphate => D-Glucono-1,5-lactone 6-phosphate. beta-D-Glucose 6-phosphate + NADP+ <=> D-Glucono-1,5-lactone 6-phosphate + NADPH + H+ (R02736, EC 1.1.1.363, 1.1.1.49). Catalysed by glucose-6-phosphate 1-dehydrogenase: 100115674, Zw (100120232). Alternatively: beta-D-Glucose 6-phosphate + NAD+ <=> D-Glucono-1,5-lactone 6-phosphate + NADH + H+ (R10907, EC 1.1.1.363). Catalysed by glucose-6-phosphate 1-dehydrogenase: 100115674, Zw.
2. D-Glucono-1,5-lactone 6-phosphate => 6-Phospho-D-gluconate. D-Glucono-1,5-lactone 6-phosphate + H2O <=> 6-Phospho-D-gluconate (R02035, EC 3.1.1.31). Catalysed by 6-phosphogluconolactonase: Pgls (100119366).
3. 6-Phospho-D-gluconate => D-Ribulose 5-phosphate. 6-Phospho-D-gluconate + NADP+ <=> D-Ribulose 5-phosphate + CO2 + NADPH + H+ (R01528, EC 1.1.1.44). Catalysed by 6-phosphogluconate dehydrogenase: Pgd (100120510). Alternatively: 6-Phospho-D-gluconate + NAD+ <=> D-Ribulose 5-phosphate + CO2 + NADH + H+ (R10221, EC 1.1.1.343). Catalysed by 6-phosphogluconate dehydrogenase: Pgd.
4. D-Ribulose 5-phosphate <=> D-Xylulose 5-phosphate (R01529, EC 5.1.3.1). Catalysed by ribulose-phosphate 3-epimerase: Rpe (100121800).
5. From the product of step 3: D-Ribulose 5-phosphate <=> D-Ribose 5-phosphate. D-Ribose 5-phosphate <=> D-Ribulose 5-phosphate (R01056, EC 5.3.1.6). Catalysed by ribose 5-phosphate isomerase A: Rpi (100124198).
6. D-Ribose 5-phosphate + D-Xylulose 5-phosphate <=> Sedoheptulose 7-phosphate + D-Glyceraldehyde 3-phosphate. Sedoheptulose 7-phosphate + D-Glyceraldehyde 3-phosphate <=> D-Ribose 5-phosphate + D-Xylulose 5-phosphate (R01641, EC 2.2.1.1). Catalysed by transketolase: 100115215.
7. Sedoheptulose 7-phosphate + D-Glyceraldehyde 3-phosphate <=> D-Erythrose 4-phosphate + D-Fructose 6-phosphate (R08575, EC 2.2.1.2). Catalysed by transaldolase: Taldo (100115508).
8. D-Erythrose 4-phosphate + D-Xylulose 5-phosphate <=> D-Fructose 6-phosphate + D-Glyceraldehyde 3-phosphate. D-Fructose 6-phosphate + D-Glyceraldehyde 3-phosphate <=> D-Erythrose 4-phosphate + D-Xylulose 5-phosphate (R01067, EC 2.2.1.1). Catalysed by transketolase: 100115215.
9. D-Fructose 6-phosphate <=> alpha-D-Glucose 6-phosphate. alpha-D-Glucose 6-phosphate <=> D-Fructose 6-phosphate (R13199, EC 5.3.1.9). Catalysed by glucose-6-phosphate isomerase: Pgi (100115189).
10. alpha-D-Glucose 6-phosphate <=> beta-D-Glucose 6-phosphate (R02739, EC 5.3.1.9). Catalysed by glucose-6-phosphate isomerase: Pgi.

Further reactions:
D-Fructose 6-phosphate => D-Fructose 1,6-bisphosphate. ATP + D-Fructose 6-phosphate <=> ADP + D-Fructose 1,6-bisphosphate (R00756, EC 2.7.1.11). Catalysed by 6-phosphofructokinase 1: Pfk (100115310).
D-Fructose 1,6-bisphosphate <=> D-Glyceraldehyde 3-phosphate. D-Fructose 1,6-bisphosphate <=> Glycerone phosphate + D-Glyceraldehyde 3-phosphate (R01068, EC 4.1.2.13). Catalysed by fructose-bisphosphate aldolase, class I: Ald1 (100118253).
D-Ribose 5-phosphate <=> 5-Phospho-alpha-D-ribose 1-diphosphate. ATP + D-Ribose 5-phosphate <=> AMP + 5-Phospho-alpha-D-ribose 1-diphosphate (R01049, EC 2.7.6.1). Catalysed by ribose-phosphate pyrophosphokinase: Prps (100114227), 100116255.
D-Fructose 1,6-bisphosphate => D-Fructose 6-phosphate. D-Fructose 1,6-bisphosphate + H2O <=> D-Fructose 6-phosphate + Orthophosphate (R00762, EC 3.1.3.11). Catalysed by fructose-1,6-bisphosphatase I: fbp (100114529).
alpha-D-Glucose 6-phosphate <=> beta-D-Fructose 6-phosphate (R02740, EC 5.3.1.9). Catalysed by glucose-6-phosphate isomerase: Pgi.
D-Glycerate => 2-Phospho-D-glycerate. D-Glycerate + ATP <=> 2-Phospho-D-glycerate + ADP (R08572, EC 2.7.1.165). Catalysed by glycerate 2-kinase: 100124224.
D-Glucose => D-Glucono-1,5-lactone. D-Glucose + Quinone <=> D-Glucono-1,5-lactone + Hydroquinone (R00305, EC 1.1.5.9). Catalysed by glucose 1-dehydrogenase (FAD, quinone): 100122870, 107981588.
D-Glucono-1,5-lactone => D-Gluconic acid. D-Glucono-1,5-lactone + H2O <=> D-Gluconic acid (R01519, EC 3.1.1.17). Catalysed by gluconolactonase: 100113493.
D-Ribose <=> D-Ribose 5-phosphate. ATP + D-Ribose <=> ADP + D-Ribose 5-phosphate (R01051, EC 2.7.1.15). Catalysed by ribokinase: 100115590.
alpha-D-Ribose 1-phosphate <=> D-Ribose 5-phosphate (R01057, EC 5.4.2.2, 5.4.2.7). Catalysed by phosphoglucomutase: Pgm1 (100124235); phosphoglucomutase / phosphopentomutase: Pgm2a (100117450).
Sedoheptulose => Sedoheptulose 7-phosphate. ATP + Sedoheptulose <=> ADP + Sedoheptulose 7-phosphate (R01844, EC 2.7.1.14). Catalysed by sedoheptulokinase: 100123611.
2-Deoxy-D-ribose 1-phosphate <=> 2-Deoxy-D-ribose 5-phosphate (R02749, EC 5.4.2.7). Catalysed by phosphoglucomutase / phosphopentomutase: Pgm2a.
2-Deoxy-D-ribose 5-phosphate <=> D-Glyceraldehyde 3-phosphate. 2-Deoxy-D-ribose 5-phosphate <=> D-Glyceraldehyde 3-phosphate + Acetaldehyde (R01066, EC 4.1.2.4). Catalysed by deoxyribose-phosphate aldolase: Dera (100113522).
Deoxyribose <=> 2-Deoxy-D-ribose 5-phosphate. 2-Deoxy-D-ribose 5-phosphate + ADP <=> Deoxyribose + ATP (R02750, EC 2.7.1.15). Catalysed by ribokinase: 100115590.

This pathway is Pentose phosphate pathway - Nasonia vitripennis (jewel wasp).
KEGG pathway nvi00030
Class: Metabolism > Carbohydrate metabolism

Modules complete in this genome:
Pentose phosphate pathway (Pentose phosphate cycle) (M00004)
PRPP biosynthesis, ribose-5P => PRPP (M00005)
Pentose phosphate pathway, oxidative phase, glucose-6P => ribulose-5P (M00006)
Pentose phosphate pathway, non-oxidative phase, fructose-6P => ribose-5P (M00007)
